L-tryptophan degradation via kynurenine pathway in Streptomyces calidiresistens

Class: Amino-acid degradation. Proteins placed by automatic annotation (unreviewed entries).

Sub-pathway: L-kynurenine from L-tryptophan
Step 1 of 2: tryptophan 2,3-dioxygenase (EC 1.13.11.11). Genes: kynA (FOE67_00745, A0A7W3SZA3), kynA (FOE67_17920, A0A7W3T5I8)
  L-tryptophan + O2 = N-formyl-L-kynurenine [RHEA:24536]
